Organism: Miscanthus sinensis
Source: MsinensisCyc enzyme list, placed on PMN pathways by enzyme name (computationally predicted pathway/genome database)

Steps:
1. pyruvate + NADH + H+ <=> (S)-lactate + NAD+ (EC 1.1.1.27)
   enzyme: L-lactate dehydrogenase, encoded by Misin07G005900, Misin08G002200, Misin07G005600, Misin08G002100, Misin07G005800, Misin07G005700, Misin07G006000
   enzyme: lactate dehydrogenase, encoded by Misin03G004500, Misin03G007200, Misin03G004300

Genes (10): Misin07G005900, Misin08G002200, Misin07G005600, Misin08G002100, Misin03G004500, Misin03G007200, Misin03G004300, Misin07G005800, Misin07G005700, Misin07G006000

This is the pathway pyruvate fermentation to (S)-lactate

Identifier: PWY-5481
Synonyms: pyruvic acid fermentation to L-lactic acid
Pathway class: Pyruvate Fermentation to Lactate
Evidence in the reference record: computational

Summary (from the reference record of this pathway):
Pyruvate, the final product of glycolysis, is often converted to lactate in the absence of oxygen. The reaction helps the organism alleviate excess of reducing power in the form of NADH. The enzyme catalyzing this reaction, lactate dehydrogenase, is found in most organisms, including both prokaryotes and eukaryotes. Although there is evidence for protein with similarity to lactate dehydrogenase in Arabidopsis, the biochemical activity and biological importance of this enzyme has not been characterized in this species. But, there is evidence that lactose dehydrogenase transcripts are up-regulated in other plant species, such as tomato, under anoxic conditions. An accompanying rise in lactate dehydrogenase activity occurs under these conditions [PMID 9426593]. pyruvate, the final product of glycolysis, is often converted to lactate in the absence of oxygen. The reaction helps the organism alleviate excess of reducing power in the form of NADH. The enzyme catalyzing this reaction, lactate dehydrogenase, is found in most organisms, including both prokaryotes and eukaryotes.
